# Secondary metabolism > betaines > glycinebetaine biosynthesis > choline monooxygenase

Organism: Actinidia chinensis
Source: MapMan bin assignment (PLAZA 5.0)

Genes assigned to this bin (1):
- Actinidia38505

Identifier: 9.3.1.1
Parent bin: Secondary metabolism > betaines > glycinebetaine biosynthesis
